# Carbon fixation pathways in prokaryotes - Micrococcus yunnanensis
KEGG pathway myu00720
Organism: Micrococcus yunnanensis (Prokaryotes > Bacteria > Actinomycetota > Micrococcus)
Genes are placed on KEGG's reference pathway by orthology. The organism may not use every step.
Only part of this genome's gene assignments is listed here.
Class: Metabolism > Energy metabolism

Phosphate acetyltransferase-acetate kinase pathway, acetyl-CoA => acetate (module M00579, complete in this genome):
1) Acetyl-CoA <=> Acetyl phosphate. Acetyl-CoA + Orthophosphate <=> CoA + Acetyl phosphate (R00230, EC 2.3.1.8). Catalysed by phosphate acetyltransferase: pta (M8233_00645).
2) Acetyl phosphate <=> Acetate. ATP + Acetate <=> ADP + Acetyl phosphate (R00315, EC 2.7.2.1). Catalysed by acetate kinase: M8233_00640.

Reductive citrate cycle (Arnon-Buchanan cycle) (module M00173, partly present):
1) Acetyl-CoA => Pyruvate. Reaction R01196 or R10866.
2) Pyruvate => Phosphoenolpyruvate. Reaction R00199 or R00206.
3) Phosphoenolpyruvate => Oxaloacetate. Reaction R00345.
* Alternative to steps 2-3: Pyruvate => Oxaloacetate. ATP + Pyruvate + HCO3- <=> ADP + Orthophosphate + Oxaloacetate (R00344, EC 6.4.1.1). Catalysed by pyruvate carboxylase: M8233_06630.
4) Oxaloacetate => (S)-Malate. (S)-Malate + NAD+ <=> Oxaloacetate + NADH + H+ (R00342, EC 1.1.1.37). Catalysed by malate dehydrogenase: M8233_00195.
5) (S)-Malate <=> Fumarate. (S)-Malate <=> Fumarate + H2O (R01082, EC 4.2.1.2). Catalysed by fumarate hydratase, class II: M8233_02360.
6) Fumarate <=> Succinate. Quinone + Succinate <=> Hydroquinone + Fumarate (R02164, EC 1.3.5.1). Catalysed by succinate dehydrogenase flavoprotein subunit: sdhA (M8233_02190); succinate dehydrogenase iron-sulfur subunit: M8233_02185; succinate dehydrogenase cytochrome b subunit: sdhC (M8233_02200); succinate dehydrogenase membrane anchor subunit: M8233_02195.
7) Succinate => Succinyl-CoA. ATP + Succinate + CoA <=> ADP + Orthophosphate + Succinyl-CoA (R00405, EC 6.2.1.5). Catalysed by succinyl-CoA synthetase alpha subunit: sucD (M8233_01895); succinyl-CoA synthetase beta subunit: sucC (M8233_01890).
8) Succinyl-CoA => 2-Oxoglutarate. Reaction R01197.
9) 2-Oxoglutarate => Isocitrate. Isocitrate + NADP+ <=> 2-Oxoglutarate + CO2 + NADPH + H+ (R00267, EC 1.1.1.42). Catalysed by isocitrate dehydrogenase: M8233_02045.
10) Isocitrate => cis-Aconitate. Isocitrate <=> cis-Aconitate + H2O (R01900, EC 4.2.1.3). Catalysed by aconitate hydratase: acnA (M8233_06245).
11) cis-Aconitate => Citrate. Citrate <=> cis-Aconitate + H2O (R01325, EC 4.2.1.3). Catalysed by aconitate hydratase: acnA.
12) Citrate => (3S)-Citryl-CoA. Reaction R01322.
13) (3S)-Citryl-CoA => Oxaloacetate + Acetyl-CoA. Reaction R00354.

Further reactions:
* Acetoacetyl-CoA => Acetyl-CoA. 2 Acetyl-CoA <=> CoA + Acetoacetyl-CoA (R00238, EC 2.3.1.16, 2.3.1.9). Catalysed by acetyl-CoA C-acetyltransferase: M8233_01435, M8233_03530, M8233_05550, M8233_09270, M8233_09865.
* 10-Formyltetrahydrofolate => 5,10-Methenyltetrahydrofolate. 5,10-Methenyltetrahydrofolate + H2O <=> 10-Formyltetrahydrofolate + H+ (R01655, EC 3.5.4.9). Catalysed by methylenetetrahydrofolate dehydrogenase (NADP+) / methenyltetrahydrofolate cyclohydrolase: M8233_02120.
* 5,10-Methenyltetrahydrofolate => 5,10-Methylenetetrahydrofolate. 5,10-Methylenetetrahydrofolate + NADP+ <=> 5,10-Methenyltetrahydrofolate + NADPH (R01220, EC 1.5.1.5). Catalysed by methylenetetrahydrofolate dehydrogenase (NADP+) / methenyltetrahydrofolate cyclohydrolase: M8233_02120.
* Acetate => Acetyl-CoA. ATP + Acetate + CoA <=> AMP + Diphosphate + Acetyl-CoA (R00235, EC 6.2.1.1). Catalysed by acetyl-CoA synthetase: acs (M8233_01005), M8233_01245, acs (M8233_08725), M8233_09785.

Modules complete in this genome:
* Phosphate acetyltransferase-acetate kinase pathway, acetyl-CoA => acetate (M00579)
